UMP biosynthesis via de novo pathway in Echinococcus granulosus

Class: Pyrimidine metabolism. Proteins placed by automatic annotation (unreviewed entries).

Other members. Genes: EGR_05388 (W6UF85)
